Purine nucleoside salvage in Roseateles depolymerans

Class: Purine metabolism. Proteins placed by automatic annotation (unreviewed entries).

Other members. Genes: RD2015_1899 (A0A0U3MPX3)
